A KEGG organism pathway
Organism: Vreelandella olivaria (Prokaryotes > Bacteria > other Gammaproteobacteria > Vreelandella)
Genes are placed on KEGG's reference pathway by orthology. The organism may not use every step.

Reaction sequence 1:
1. Acetyl-[acyl-carrier protein] + Malonyl-[acyl-carrier protein] => Acetoacetyl-[acp]. Acetyl-[acyl-carrier protein] + Malonyl-[acyl-carrier protein] <=> Acetoacetyl-[acp] + CO2 + Acyl-carrier protein (R04355, EC 2.3.1.179, 2.3.1.41). Catalysed by 3-oxoacyl-[acyl-carrier-protein] synthase I: HORIV_01830; 3-oxoacyl-[acyl-carrier-protein] synthase II: HORIV_27250.
2. Acetoacetyl-[acp] <=> (3R)-3-Hydroxybutanoyl-[acyl-carrier protein]. (3R)-3-Hydroxybutanoyl-[acyl-carrier protein] + NADP+ <=> Acetoacetyl-[acp] + NADPH + H+ (R04533, EC 1.1.1.100). Catalysed by 3-oxoacyl-[acyl-carrier protein] reductase: HORIV_71600, HORIV_59750, HORIV_42960, fabG_1 (HORIV_27220), HORIV_70580, speA (HORIV_30000).
3. (3R)-3-Hydroxybutanoyl-[acyl-carrier protein] <=> But-2-enoyl-[acyl-carrier protein]. (3R)-3-Hydroxybutanoyl-[acyl-carrier protein] <=> But-2-enoyl-[acyl-carrier protein] + H2O (R04428, EC 4.2.1.59). Catalysed by 3-hydroxyacyl-[acyl-carrier protein] dehydratase / trans-2-decenoyl-[acyl-carrier protein] isomerase: HORIV_01850; 3-hydroxyacyl-[acyl-carrier-protein] dehydratase: fabZ (HORIV_07260).
4. But-2-enoyl-[acyl-carrier protein] <=> Butyryl-[acp]. Butyryl-[acp] + NAD+ <=> But-2-enoyl-[acyl-carrier protein] + NADH + H+ (R04429, EC 1.3.1.9). Catalysed by enoyl-[acyl-carrier protein] reductase / trans-2-enoyl-CoA reductase (NAD+): HORIV_49600, HORIV_49610.
5. Butyryl-[acp] + Malonyl-[acyl-carrier protein] => 3-Oxohexanoyl-[acp]. Butyryl-[acp] + Malonyl-[acyl-carrier protein] <=> 3-Oxohexanoyl-[acp] + CO2 + Acyl-carrier protein (R04952, EC 2.3.1.179, 2.3.1.41). Catalysed by 3-oxoacyl-[acyl-carrier-protein] synthase I: HORIV_01830; 3-oxoacyl-[acyl-carrier-protein] synthase II: HORIV_27250.
6. 3-Oxohexanoyl-[acp] <=> (3R)-3-Hydroxyhexanoyl-[acyl-carrier protein]. (3R)-3-Hydroxyhexanoyl-[acyl-carrier protein] + NADP+ <=> 3-Oxohexanoyl-[acp] + NADPH + H+ (R04953, EC 1.1.1.100). Catalysed by 3-oxoacyl-[acyl-carrier protein] reductase: HORIV_71600, HORIV_59750, HORIV_42960, fabG_1, HORIV_70580, speA.
7. (3R)-3-Hydroxyhexanoyl-[acyl-carrier protein] <=> trans-Hex-2-enoyl-[acp]. (3R)-3-Hydroxyhexanoyl-[acyl-carrier protein] <=> trans-Hex-2-enoyl-[acp] + H2O (R04954, EC 4.2.1.59). Catalysed by 3-hydroxyacyl-[acyl-carrier protein] dehydratase / trans-2-decenoyl-[acyl-carrier protein] isomerase: HORIV_01850; 3-hydroxyacyl-[acyl-carrier-protein] dehydratase: fabZ.
8. trans-Hex-2-enoyl-[acp] <=> Hexanoyl-[acp]. Hexanoyl-[acp] + NAD+ <=> trans-Hex-2-enoyl-[acp] + NADH + H+ (R04955, EC 1.3.1.9). Catalysed by enoyl-[acyl-carrier protein] reductase / trans-2-enoyl-CoA reductase (NAD+): HORIV_49600, HORIV_49610.
9. Hexanoyl-[acp] + Malonyl-[acyl-carrier protein] => 3-Oxooctanoyl-[acp]. Hexanoyl-[acp] + Malonyl-[acyl-carrier protein] <=> 3-Oxooctanoyl-[acp] + CO2 + Acyl-carrier protein (R04957, EC 2.3.1.179, 2.3.1.41). Catalysed by 3-oxoacyl-[acyl-carrier-protein] synthase I: HORIV_01830; 3-oxoacyl-[acyl-carrier-protein] synthase II: HORIV_27250.
10. 3-Oxooctanoyl-[acp] <=> (3R)-3-Hydroxyoctanoyl-[acyl-carrier protein]. (3R)-3-Hydroxyoctanoyl-[acyl-carrier protein] + NADP+ <=> 3-Oxooctanoyl-[acp] + NADPH + H+ (R04536, EC 1.1.1.100). Catalysed by 3-oxoacyl-[acyl-carrier protein] reductase: HORIV_71600, HORIV_59750, HORIV_42960, fabG_1, HORIV_70580, speA.
11. (3R)-3-Hydroxyoctanoyl-[acyl-carrier protein] <=> trans-Oct-2-enoyl-[acp]. (3R)-3-Hydroxyoctanoyl-[acyl-carrier protein] <=> trans-Oct-2-enoyl-[acp] + H2O (R04537, EC 4.2.1.59). Catalysed by 3-hydroxyacyl-[acyl-carrier protein] dehydratase / trans-2-decenoyl-[acyl-carrier protein] isomerase: HORIV_01850; 3-hydroxyacyl-[acyl-carrier-protein] dehydratase: fabZ.
12. trans-Oct-2-enoyl-[acp] <=> Octanoyl-[acp]. Octanoyl-[acp] + NAD+ <=> trans-Oct-2-enoyl-[acp] + NADH + H+ (R04958, EC 1.3.1.9). Catalysed by enoyl-[acyl-carrier protein] reductase / trans-2-enoyl-CoA reductase (NAD+): HORIV_49600, HORIV_49610.
13. Octanoyl-[acp] + Malonyl-[acyl-carrier protein] => 3-Oxodecanoyl-[acp]. Octanoyl-[acp] + Malonyl-[acyl-carrier protein] <=> 3-Oxodecanoyl-[acp] + CO2 + Acyl-carrier protein (R04960, EC 2.3.1.179, 2.3.1.41). Catalysed by 3-oxoacyl-[acyl-carrier-protein] synthase I: HORIV_01830; 3-oxoacyl-[acyl-carrier-protein] synthase II: HORIV_27250.
14. 3-Oxodecanoyl-[acp] <=> (3R)-3-Hydroxydecanoyl-[acyl-carrier protein]. (3R)-3-Hydroxydecanoyl-[acyl-carrier protein] + NADP+ <=> 3-Oxodecanoyl-[acp] + NADPH (R04534, EC 1.1.1.100). Catalysed by 3-oxoacyl-[acyl-carrier protein] reductase: HORIV_71600, HORIV_59750, HORIV_42960, fabG_1, HORIV_70580, speA.
15. (3R)-3-Hydroxydecanoyl-[acyl-carrier protein] <=> trans-Dec-2-enoyl-[acp]. (3R)-3-Hydroxydecanoyl-[acyl-carrier protein] <=> trans-Dec-2-enoyl-[acp] + H2O (R04535, EC 4.2.1.59). Catalysed by 3-hydroxyacyl-[acyl-carrier protein] dehydratase / trans-2-decenoyl-[acyl-carrier protein] isomerase: HORIV_01850; 3-hydroxyacyl-[acyl-carrier-protein] dehydratase: fabZ.
16. trans-Dec-2-enoyl-[acp] <=> Decanoyl-[acp]. Decanoyl-[acp] + NAD+ <=> trans-Dec-2-enoyl-[acp] + NADH + H+ (R04961, EC 1.3.1.9). Catalysed by enoyl-[acyl-carrier protein] reductase / trans-2-enoyl-CoA reductase (NAD+): HORIV_49600, HORIV_49610.
17. Decanoyl-[acp] + Malonyl-[acyl-carrier protein] => 3-Oxododecanoyl-[acp]. Decanoyl-[acp] + Malonyl-[acyl-carrier protein] <=> 3-Oxododecanoyl-[acp] + CO2 + Acyl-carrier protein (R04963, EC 2.3.1.179, 2.3.1.41). Catalysed by 3-oxoacyl-[acyl-carrier-protein] synthase I: HORIV_01830; 3-oxoacyl-[acyl-carrier-protein] synthase II: HORIV_27250.
18. 3-Oxododecanoyl-[acp] <=> (3R)-3-Hydroxydodecanoyl-[acyl-carrier protein]. (3R)-3-Hydroxydodecanoyl-[acyl-carrier protein] + NADP+ <=> 3-Oxododecanoyl-[acp] + NADPH + H+ (R04964, EC 1.1.1.100). Catalysed by 3-oxoacyl-[acyl-carrier protein] reductase: HORIV_71600, HORIV_59750, HORIV_42960, fabG_1, HORIV_70580, speA.
19. (3R)-3-Hydroxydodecanoyl-[acyl-carrier protein] <=> trans-Dodec-2-enoyl-[acp]. (3R)-3-Hydroxydodecanoyl-[acyl-carrier protein] <=> trans-Dodec-2-enoyl-[acp] + H2O (R04965, EC 4.2.1.59). Catalysed by 3-hydroxyacyl-[acyl-carrier protein] dehydratase / trans-2-decenoyl-[acyl-carrier protein] isomerase: HORIV_01850; 3-hydroxyacyl-[acyl-carrier-protein] dehydratase: fabZ.
20. trans-Dodec-2-enoyl-[acp] <=> Dodecanoyl-[acyl-carrier protein]. Dodecanoyl-[acyl-carrier protein] + NAD+ <=> trans-Dodec-2-enoyl-[acp] + NADH + H+ (R04724, EC 1.3.1.9). Catalysed by enoyl-[acyl-carrier protein] reductase / trans-2-enoyl-CoA reductase (NAD+): HORIV_49600, HORIV_49610.
21. Dodecanoyl-[acyl-carrier protein] + Malonyl-[acyl-carrier protein] => 3-Oxotetradecanoyl-[acp]. Dodecanoyl-[acyl-carrier protein] + Malonyl-[acyl-carrier protein] <=> 3-Oxotetradecanoyl-[acp] + CO2 + Acyl-carrier protein (R04726, EC 2.3.1.179, 2.3.1.41). Catalysed by 3-oxoacyl-[acyl-carrier-protein] synthase I: HORIV_01830; 3-oxoacyl-[acyl-carrier-protein] synthase II: HORIV_27250.
22. 3-Oxotetradecanoyl-[acp] <=> (3R)-3-Hydroxytetradecanoyl-[acyl-carrier protein]. (3R)-3-Hydroxytetradecanoyl-[acyl-carrier protein] + NADP+ <=> 3-Oxotetradecanoyl-[acp] + NADPH + H+ (R04566, EC 1.1.1.100). Catalysed by 3-oxoacyl-[acyl-carrier protein] reductase: HORIV_71600, HORIV_59750, HORIV_42960, fabG_1, HORIV_70580, speA.
23. (3R)-3-Hydroxytetradecanoyl-[acyl-carrier protein] <=> trans-Tetradec-2-enoyl-[acp]. (3R)-3-Hydroxytetradecanoyl-[acyl-carrier protein] <=> trans-Tetradec-2-enoyl-[acp] + H2O (R04568, EC 4.2.1.59). Catalysed by 3-hydroxyacyl-[acyl-carrier protein] dehydratase / trans-2-decenoyl-[acyl-carrier protein] isomerase: HORIV_01850; 3-hydroxyacyl-[acyl-carrier-protein] dehydratase: fabZ.
24. trans-Tetradec-2-enoyl-[acp] <=> Tetradecanoyl-[acp]. Tetradecanoyl-[acp] + NAD+ <=> trans-Tetradec-2-enoyl-[acp] + NADH + H+ (R04966, EC 1.3.1.9). Catalysed by enoyl-[acyl-carrier protein] reductase / trans-2-enoyl-CoA reductase (NAD+): HORIV_49600, HORIV_49610.
25. Tetradecanoyl-[acp] + Malonyl-[acyl-carrier protein] => 3-Oxohexadecanoyl-[acp]. Tetradecanoyl-[acp] + Malonyl-[acyl-carrier protein] <=> 3-Oxohexadecanoyl-[acp] + CO2 + Acyl-carrier protein (R04968, EC 2.3.1.179, 2.3.1.41). Catalysed by 3-oxoacyl-[acyl-carrier-protein] synthase I: HORIV_01830; 3-oxoacyl-[acyl-carrier-protein] synthase II: HORIV_27250.
26. 3-Oxohexadecanoyl-[acp] <=> (3R)-3-Hydroxypalmitoyl-[acyl-carrier protein]. (3R)-3-Hydroxypalmitoyl-[acyl-carrier protein] + NADP+ <=> 3-Oxohexadecanoyl-[acp] + NADPH + H+ (R04543, EC 1.1.1.100). Catalysed by 3-oxoacyl-[acyl-carrier protein] reductase: HORIV_71600, HORIV_59750, HORIV_42960, fabG_1, HORIV_70580, speA.
27. (3R)-3-Hydroxypalmitoyl-[acyl-carrier protein] <=> trans-Hexadec-2-enoyl-[acp]. (3R)-3-Hydroxypalmitoyl-[acyl-carrier protein] <=> trans-Hexadec-2-enoyl-[acp] + H2O (R04544, EC 4.2.1.59). Catalysed by 3-hydroxyacyl-[acyl-carrier protein] dehydratase / trans-2-decenoyl-[acyl-carrier protein] isomerase: HORIV_01850; 3-hydroxyacyl-[acyl-carrier-protein] dehydratase: fabZ.
28. trans-Hexadec-2-enoyl-[acp] <=> Hexadecanoyl-[acp]. Hexadecanoyl-[acp] + NAD+ <=> trans-Hexadec-2-enoyl-[acp] + NADH + H+ (R04969, EC 1.3.1.9). Catalysed by enoyl-[acyl-carrier protein] reductase / trans-2-enoyl-CoA reductase (NAD+): HORIV_49600, HORIV_49610.

Reaction sequence 2 (genes listed for only part of it):
1. Acetyl-CoA <=> Malonyl-CoA. ATP + Acetyl-CoA + HCO3- <=> ADP + Orthophosphate + Malonyl-CoA (R00742, EC 6.4.1.2). Catalysed by acetyl-CoA carboxylase, biotin carboxylase subunit: HORIV_30190; acetyl-CoA carboxylase carboxyl transferase subunit alpha: HORIV_07460; acetyl-CoA carboxylase carboxyl transferase subunit beta: HORIV_31800; acetyl-CoA carboxylase biotin carboxyl carrier protein: HORIV_30210.
2. Malonyl-CoA => Malonyl-[acyl-carrier protein]. Malonyl-CoA + Acyl-carrier protein <=> CoA + Malonyl-[acyl-carrier protein] (R01626, EC 2.3.1.39). Catalysed by [acyl-carrier-protein] S-malonyltransferase: HORIV_27210.
3. From the substrate of step 1: Acetyl-CoA => Acetyl-[acyl-carrier protein]. Reaction R01624. No gene is listed for this step.
4. Acetyl-[acyl-carrier protein] + Malonyl-[acyl-carrier protein] => Acetoacetyl-[acp]. Reaction R04355 (HORIV_01830, HORIV_27250), as in step 1 of reaction sequence 1.

Further reactions:
- Hexadecanoic acid => Palmitoyl-CoA. ATP + Hexadecanoic acid + CoA <=> AMP + Palmitoyl-CoA + Diphosphate (R01280, EC 6.2.1.3). Catalysed by long-chain-fatty-acid---CoA ligase: fadD-1 (HORIV_43620), HORIV_34030.
- Acyl-[acyl-carrier protein] + Malonyl-[acyl-carrier protein] => 3-Oxoacyl-[acyl-carrier protein]. Acyl-[acyl-carrier protein] + Malonyl-[acyl-carrier protein] <=> 3-Oxoacyl-[acyl-carrier protein] + CO2 + Acyl-carrier protein (R02768, EC 2.3.1.179, 2.3.1.41). Catalysed by 3-oxoacyl-[acyl-carrier-protein] synthase I: HORIV_01830; 3-oxoacyl-[acyl-carrier-protein] synthase II: HORIV_27250.
- 3-Oxoacyl-[acyl-carrier protein] <=> (3R)-3-Hydroxyacyl-[acyl-carrier protein]. (3R)-3-Hydroxyacyl-[acyl-carrier protein] + NADP+ <=> 3-Oxoacyl-[acyl-carrier protein] + NADPH + H+ (R02767, EC 1.1.1.100). Catalysed by 3-oxoacyl-[acyl-carrier protein] reductase: HORIV_71600, HORIV_59750, HORIV_42960, fabG_1, HORIV_70580, speA.
- (3R)-3-Hydroxyacyl-[acyl-carrier protein] <=> trans-2,3-Dehydroacyl-[acyl-carrier protein]. (3R)-3-Hydroxyacyl-[acyl-carrier protein] <=> trans-2,3-Dehydroacyl-[acyl-carrier protein] + H2O (R10208, EC 4.2.1.59). Catalysed by 3-hydroxyacyl-[acyl-carrier protein] dehydratase / trans-2-decenoyl-[acyl-carrier protein] isomerase: HORIV_01850; 3-hydroxyacyl-[acyl-carrier-protein] dehydratase: fabZ.
- trans-2,3-Dehydroacyl-[acyl-carrier protein] <=> Acyl-[acyl-carrier protein]. Acyl-[acyl-carrier protein] + NAD+ <=> trans-2,3-Dehydroacyl-[acyl-carrier protein] + NADH + H+ (R01403, EC 1.3.1.9). Catalysed by enoyl-[acyl-carrier protein] reductase / trans-2-enoyl-CoA reductase (NAD+): HORIV_49600, HORIV_49610.
- Hexadecanoyl-[acp] + Malonyl-[acyl-carrier protein] => 3-Oxostearoyl-[acp]. Hexadecanoyl-[acp] + Malonyl-[acyl-carrier protein] <=> 3-Oxostearoyl-[acp] + Acyl-carrier protein + CO2 (R07762, EC 2.3.1.179, 2.3.1.41). Catalysed by 3-oxoacyl-[acyl-carrier-protein] synthase I: HORIV_01830; 3-oxoacyl-[acyl-carrier-protein] synthase II: HORIV_27250.
- 3-Oxostearoyl-[acp] <=> (3R)-3-Hydroxyoctadecanoyl-[acyl-carrier protein]. 3-Oxostearoyl-[acp] + NADPH + H+ <=> (3R)-3-Hydroxyoctadecanoyl-[acyl-carrier protein] + NADP+ (R07763, EC 1.1.1.100). Catalysed by 3-oxoacyl-[acyl-carrier protein] reductase: HORIV_71600, HORIV_59750, HORIV_42960, fabG_1, HORIV_70580, speA.
- (3R)-3-Hydroxyoctadecanoyl-[acyl-carrier protein] <=> (2E)-Octadecenoyl-[acp]. (3R)-3-Hydroxyoctadecanoyl-[acyl-carrier protein] <=> (2E)-Octadecenoyl-[acp] + H2O (R07764, EC 2.3.1.-, 4.2.1.-). Catalysed by 3-hydroxyacyl-[acyl-carrier-protein] dehydratase: fabZ.
- trans-Dec-2-enoyl-[acp] <=> cis-Dec-3-enoyl-[acp] (R07639, EC 5.3.3.14). Catalysed by 3-hydroxyacyl-[acyl-carrier protein] dehydratase / trans-2-decenoyl-[acyl-carrier protein] isomerase: HORIV_01850.
- Long-chain fatty acid => Long-chain acyl-CoA. ATP + Long-chain fatty acid + CoA <=> AMP + Diphosphate + Long-chain acyl-CoA (R00390, EC 6.2.1.3). Catalysed by long-chain-fatty-acid---CoA ligase: fadD-1, HORIV_34030.

Other genes on the map:
- acpP1 (HORIV_27230): acyl carrier protein 1 [K02078]

Name of this pathway: Fatty acid biosynthesis - Vreelandella olivaria
KEGG pathway hol00061
Class: Metabolism > Lipid metabolism

Modules complete in this genome:
- beta-Oxidation, acyl-CoA synthesis (M00086)
- Fatty acid biosynthesis, elongation (M00083)
